Nucleotides and nucleic acids in Marinilactibacillus psychrotolerans DSM 19582
Subsystem of EMBL GEMs Marinilactibacillus psychrotolerans DSM 19582, a genome-scale metabolic model of Marinilactibacillus psychrotolerans DSM 19582. It holds 12 reactions and 7 genes.
The model file names no subsystems; reactions are grouped by the subsystem or pathway that their identifiers have in BiGG, VMH, KEGG or MetaCyc, so a group may be only a fragment of its pathway.

1. 3  nucleotidase  3  AMP (3NUCLE1), EC 3.1.3.6
   H2O + 3'-AMP => Adenosine + Phosphate  (cytosol)
   Genes: MPS01_RS08470 [WP_091762321_1]

2. 3  nucleotidase  3  UMP (3NUCLE2), EC 3.1.3.6
   H2O + 3'-UMP => Phosphate + Uridine  (cytosol)
   Genes: MPS01_RS08470 [WP_091762321_1]

3. 3  nucleotidase  3  cMP (3NUCLE3), EC 3.1.3.6
   H2O + 3'-cmp => Cytidine + Phosphate  (cytosol)
   Genes: MPS01_RS08470 [WP_091762321_1]

4. 3  nucleotidase  guanosine 3  phosphate (3NUCLE4), EC 3.1.3.6
   H2O + 3'-GMP => Guanosine + Phosphate  (cytosol)
   Genes: MPS01_RS08470 [WP_091762321_1]

5. Deoxycytidine kinase (ADADir), EC 2.7.1.145, 2.7.1.213, 2.7.1.74
   ATP + Deoxycytidine => ADP + DCMP + H+  (cytosol)
   Genes: MPS01_RS05910 [WP_091761788_1]

6. NAD kinase  GTP (NADK1), EC 2.7.1.23
   GTP + NAD+ => GDP + H+ + NADP+  (cytosol)
   Genes: WP_087057166.1

7. NAD kinase  dATP (NADK2), EC 2.7.1.23
   DATP + NAD+ => DADP + H+ + NADP+  (cytosol)
   Genes: WP_087057166.1

8. NAD kinase  dGTP (NADK3), EC 2.7.1.23
   DGTP + NAD+ => DGDP + H+ + NADP+  (cytosol)
   Genes: WP_087057166.1

9. NAD kinase  dCTP (NADK4), EC 2.7.1.23
   DCTP + NAD+ => DCDP + H+ + NADP+  (cytosol)
   Genes: WP_087057166.1

10. NAD kinase  dTTP (NADK5), EC 2.7.1.23
   DTTP + NAD+ => DTDP + H+ + NADP+  (cytosol)
   Genes: WP_087057166.1

11. Phosphoribosylformylglycinamidine synthase (PRFGS_1), EC 6.3.5.3
   ATP + N2-Formyl-N1-(5-phospho-D-ribosyl)glycinamide + L-Glutamine + H2O => ADP + 2-(Formamido)-N1-(5-phospho-D-ribosyl)acetamidine + L-Glutamate + 2 H+ + Phosphate  (cytosol)
   Genes: purS [WP_087058131_1] and purL [WP_091761598_1] and purQ [WP_091761601_1]

12. Phosphoribosylaminoimidazole synthetase (PRAIS_1), EC 6.3.3.1
   ATP + 2-(Formamido)-N1-(5-phospho-D-ribosyl)acetamidine => ADP + 5-amino-1-(5-phospho-D-ribosyl)imidazole + H+ + Phosphate  (cytosol)
   Genes: purM [WP_091761594_1]